L-cysteine biosynthesis in Pontibacter qinzhouensis

Class: Amino-acid biosynthesis. Proteins placed by automatic annotation (unreviewed entries).

Sub-pathway: L-cysteine from L-serine
Step 2 of 2: cysteine synthase (EC 2.5.1.47). Genes: cysM (FVR03_02930, A0A5C8KF11)
  O-acetyl-L-serine + hydrogen sulfide = L-cysteine + acetate [RHEA:14829]
